# GnRH secretion - Bos taurus (cow)
KEGG pathway bta04929
Organism: Bos taurus (cow) (Eukaryotes > Animals > Mammals > Artiodactyla)
Genes are placed on KEGG's reference pathway by orthology. The organism may not use every step.
Class: Organismal Systems > Endocrine system

Hypothalamic gonadotropin-releasing hormone (GnRH) neurons are key regulators of reproduction. They release GnRH into the portal circulation. In turn, GnRH stimulates the pituitary gland to secrete follicle-stimulating hormone and luteinizing hormone (LH) to regulate gonadal functions. Gonadal steroids provide feedback to regulate GnRH release. GnRH neurons express the kisspeptin receptor, GPR 54, and kisspeptins potently stimulate the release of GnRH by depolarising and inducing sustained action potential firing in GnRH neurons. It is also demonstrated that Kisspeptin-GPR54 system positively regulates the GnRH expression  with a time course consistent with activation of Akt and MAP kinase signaling pathways.

## Interactions and regulation (reference wiring, genes placed by orthology)
* CACNA1G/CACNA1H/CACNA1I is linked to TRPC1/TRPC4/TRPC5 (relation type not given).
* GABBR1/GABBR2 is linked to KCNJ11 group (KCNJ11, KCNJ3, KCNJ6, KCNJ9, KCNJ5) (relation type not given).
* Estradiol-17beta is linked to KISS1 (relation type not given).
* KISS1 is linked to KISS1R (relation type not given).
* KISS1R is linked to GNAQ/GNA11, PIK3R1 group (PIK3R1, PIK3R2, PIK3R3, PIK3R5, PIK3CA, PIK3CD, PIK3CB, PIK3CG) and ARRB1/ARRB2 (relation type not given).
* GNAQ/GNA11 is linked to PLCB4 group (PLCB4, PLCB1, PLCB2, PLCB3) (relation type not given).
* PLCB4 group is linked to Diacylglycerol and D-myo-Inositol 1,4,5-trisphosphate (relation type not given).
* Diacylglycerol is linked to PRKCA/PRKCB/PRKCG, TRPC1/TRPC4/TRPC5 and KCNJ11 group (relation type not given).
* PRKCA/PRKCB/PRKCG is linked to HRAS group (HRAS, KRAS, NRAS, 100847184 [HRAS]) and KCNN1 group (KCNN1, KCNN2, KCNN3, KCNN4) (relation type not given).
* HRAS group is linked to RAF1 (relation type not given).
* RAF1 is linked to MAP2K1/MAP2K2/101905399 [MAP2K1] (relation type not given).
* MAP2K1/MAP2K2/101905399 [MAP2K1] is linked to MAPK1/MAPK3 (relation type not given).
* MAPK1/MAPK3 is linked to GNRH1 (relation type not given).
* D-myo-Inositol 1,4,5-trisphosphate is linked to ITPR1/ITPR2/ITPR3 (relation type not given).
* ITPR1/ITPR2/ITPR3 is linked to Calcium cation (relation type not given).
* Calcium cation is linked to PRKCA/PRKCB/PRKCG (relation type not given).
* ARRB1/ARRB2 is linked to MAPK1/MAPK3 (relation type not given).
* PIK3R1 group is linked to AKT3/AKT1/AKT2 (relation type not given).
* AKT3/AKT1/AKT2 is linked to GNRH1 (relation type not given).
* Testosterone is linked to KISS1 (relation type not given).
* Estradiol-17beta is linked to ESR2 and GPER1 (relation type not given).
* ESR2 is linked to CACNA1G, CACNA1H and CACNA1I (relation type not given).

## Genes
* PIK3CA (282306): phosphatidylinositol 4,5-bisphosphate 3-kinase catalytic subunit alpha isoform [K00922; EC 2.7.1.153]
* PIK3CD (504531): phosphatidylinositol 4,5-bisphosphate 3-kinase catalytic subunit delta isoform [K00922; EC 2.7.1.153]
* PIK3CB (517948): phosphatidylinositol 4,5-bisphosphate 3-kinase catalytic subunit beta isoform [K00922; EC 2.7.1.153]
* PIK3CG (530001): phosphatidylinositol 4,5-bisphosphate 3-kinase catalytic subunit gamma isoform [K00922; EC 2.7.1.153]
* PIK3R1 (282307): phosphatidylinositol 3-kinase regulatory subunit alpha [K02649]
* PIK3R2 (282308): phosphatidylinositol 3-kinase regulatory subunit beta [K02649]
* PIK3R3 (286865): phosphatidylinositol 3-kinase regulatory subunit gamma [K02649]
* PIK3R5 (614838): phosphoinositide 3-kinase regulatory subunit 5 isoform X3 [K02649]
* PRKCA (282001): protein kinase C alpha type [K02677; EC 2.7.11.13]
* HRAS (100298939): GTPase HRas isoform 1 [K02833]
* 100847184: GTPase HRas-like [K02833]
* GPER1 (527831): G-protein coupled estrogen receptor 1 [K04246]
* RAF1 (521196): RAF proto-oncogene serine/threonine-protein kinase [K04366; EC 2.7.11.1]
* 101905399: LOW QUALITY PROTEIN: dual specificity mitogen-activated protein kinase kinase 1-like [K04368; EC 2.7.12.2]
* MAP2K1 (533199): dual specificity mitogen-activated protein kinase kinase 1 [K04368; EC 2.7.12.2]
* MAP2K2 (510434): dual specificity mitogen-activated protein kinase kinase 2 [K04369; EC 2.7.12.2]
* MAPK1 (327672): mitogen-activated protein kinase 1 [K04371; EC 2.7.11.24]
* MAPK3 (531391): mitogen-activated protein kinase 3 [K04371; EC 2.7.11.24]
* ARRB1 (281637): beta-arrestin-1 [K04439]
* ARRB2 (281638): beta-arrestin-2 [K04439]
* AKT3 (100137872): RAC-gamma serine/threonine-protein kinase [K04456; EC 2.7.11.1]
* AKT1 (280991): RAC-alpha serine/threonine-protein kinase [K04456; EC 2.7.11.1]
* AKT2 (534923): RAC-beta serine/threonine-protein kinase [K04456; EC 2.7.11.1]
* GABBR1 (513785): gamma-aminobutyric acid type B receptor subunit 1 isoform 2 precursor [K04615]
* GABBR2 (517040): gamma-aminobutyric acid type B receptor subunit 2 [K04615]
* GNAQ (536654): guanine nucleotide-binding protein G(q) subunit alpha [K04634]
* GNA11 (281788): guanine nucleotide-binding protein subunit alpha-11 [K04635]
* CACNA1C (408015): voltage-dependent L-type calcium channel subunit alpha-1C isoform X1 [K04850]
* CACNA1D (408013): voltage-dependent L-type calcium channel subunit alpha-1D [K04851]
* CACNA1F (509779): voltage-dependent L-type calcium channel subunit alpha-1F [K04853]
* CACNA1G (282411): voltage-dependent T-type calcium channel subunit alpha-1G [K04854]
* CACNA1H (282412): voltage-dependent T-type calcium channel subunit alpha-1H isoform X1 [K04855]
* CACNA1I (282413): voltage-dependent T-type calcium channel subunit alpha-1I isoform X1 [K04856]
* CACNA1S (100337204): voltage-dependent L-type calcium channel subunit alpha-1S isoform X1 [K04857]
* KCNN1 (408008): small conductance calcium-activated potassium channel protein 1 [K04942]
* KCNN2 (404177): small conductance calcium-activated potassium channel protein 2 isoform 1 [K04943]
* KCNN3 (534180): small conductance calcium-activated potassium channel protein 3 isoform X1 [K04944]
* KCNN4 (534591): intermediate conductance calcium-activated potassium channel protein 4 [K04945]
* HCN1 (538255): potassium/sodium hyperpolarization-activated cyclic nucleotide-gated channel 1 [K04954]
* HCN2 (100297361): potassium/sodium hyperpolarization-activated cyclic nucleotide-gated channel 2 [K04955]
* HCN3 (539578): potassium/sodium hyperpolarization-activated cyclic nucleotide-gated channel 3 [K04956]
* ITPR1 (317697): inositol 1,4,5-trisphosphate receptor type 1 [K04958]
* ITPR2 (281878): inositol 1,4,5-trisphosphate receptor type 2 [K04959]
* ITPR3 (281879): inositol 1,4,5-trisphosphate receptor type 3 [K04960]
* TRPC1 (282100): short transient receptor potential channel 1 [K04964]
* TRPC4 (282102): short transient receptor potential channel 4 [K04967]
* TRPC5 (407103): short transient receptor potential channel 5 [K04968]
* KCNJ3 (526088): G protein-activated inward rectifier potassium channel 1 [K04997]
* KCNJ5 (539844): G protein-activated inward rectifier potassium channel 4 [K04999]
* KCNJ6 (520743): G protein-activated inward rectifier potassium channel 2 [K05000]
* KCNJ9 (614969): G protein-activated inward rectifier potassium channel 3 [K05002]
* KCNJ11 (532060): ATP-sensitive inward rectifier potassium channel 11 [K05004]
* GNRH1 (768325): progonadoliberin-1 precursor [K05252]
* PLCB4 (281985): 1-phosphatidylinositol 4,5-bisphosphate phosphodiesterase beta-4 [K05858; EC 3.1.4.11]
* PLCB1 (287026): 1-phosphatidylinositol 4,5-bisphosphate phosphodiesterase beta-1 [K05858; EC 3.1.4.11]
* PLCB2 (508888): 1-phosphatidylinositol 4,5-bisphosphate phosphodiesterase beta-2 [K05858; EC 3.1.4.11]
* PLCB3 (515669): 1-phosphatidylinositol 4,5-bisphosphate phosphodiesterase beta-3 [K05858; EC 3.1.4.11]
* SPP1 (281499): osteopontin precursor [K06250]
* KRAS (541140): GTPase KRas [K07827]
* NRAS (506322): GTPase NRas [K07828]
* KISS1R (528699): kiSS-1 receptor [K08374]
* LHB (280839): lutropin subunit beta precursor [K08521]
* CGA (280749): glycoprotein hormones alpha chain precursor [K08522]
* ESR2 (281146): estrogen receptor beta [K08551]
* PRKCB (282325): protein kinase C beta type [K19662; EC 2.7.11.13]
* PRKCG (282002): protein kinase C gamma type [K19663; EC 2.7.11.13]
* KISS1 (615613): metastasis-suppressor KiSS-1 isoform X2 [K23140]
